Syntrophobacter fumaroxidans MPOB

Carbohydrate-active enzymes of this genome, by CAZy family (locus or protein name [GenBank protein]).
Taxonomy ID: 335543
Lineage: cellular organisms; Bacteria; Pseudomonadati; Thermodesulfobacteriota; Syntrophobacteria; Syntrophobacterales; Syntrophobacteraceae; Syntrophobacter; Syntrophobacter fumaroxidans
Glycoside Hydrolases (GH) in 22 proteins; GlycosylTransferases (GT) in 66 proteins; Polysaccharide Lyases (PL) in 2 proteins; Carbohydrate Esterases (CE) in 1 proteins; Carbohydrate-Binding Modules (CBM) in 8 proteins

GH3
  Sfum_2523 [ABK18201.1]
GH13
  Sfum_0359 [ABK16059.1]
  Sfum_2351 [ABK18032.1]
GH23
  Sfum_0050 [ABK15753.1]
  Sfum_0523 [ABK16223.1]
  Sfum_0748 [ABK16446.1]
  Sfum_0750 [ABK16448.1]
  Sfum_1043 [ABK16737.1]
GH23+CBM50
  Sfum_0486 [ABK16186.1]
GH50
  Sfum_3553 [ABK19223.1]
GH57
  Sfum_1295 [ABK16987.1]
  Sfum_2350 [ABK18031.1]
GH77
  Sfum_3452 [ABK19123.1]
GH102
  Sfum_0365 [ABK16065.1]
GH103
  Sfum_2993 [ABK18667.1]
GH108
  Sfum_1871 [ABK17556.1]
GH171
  Sfum_0535 [ABK16234.1]
GHnc
  Sfum_0673 [ABK16372.1]
GT1
  Sfum_0254 [ABK15955.1]
  Sfum_2254 [ABK17936.1]
  Sfum_3732 [ABK19402.1]
  Sfum_3905 [ABK19574.1]
GT2
  Sfum_0128 [ABK15831.1]
  Sfum_0146 [ABK15848.1]
  Sfum_0151 [ABK15853.1]
  Sfum_0374 [ABK16074.1]
  Sfum_0962 [ABK16658.1]
  Sfum_0967 [ABK16663.1]
  Sfum_1811 [ABK17496.1]
  Sfum_2243 [ABK17925.1]
  Sfum_2297 [ABK17979.1]
  Sfum_3114 [ABK18787.1]
  Sfum_3334 [ABK19007.1]
  Sfum_3348 [ABK19021.1]
  Sfum_3546 [ABK19216.1]
  Sfum_4066 [ABK19731.1]
  Sfum_0130 [ABK15833.1]
  Sfum_3343 [ABK19016.1]
  Sfum_3353 [ABK19026.1]
  Sfum_4086 [ABK19751.1]
GT4
  Sfum_0373 [ABK16073.1]
  Sfum_0790 [ABK16488.1]
  Sfum_0791 [ABK16489.1]
  Sfum_0969 [ABK16665.1]
  Sfum_1106 [ABK16799.1]
  Sfum_2188 [ABK17870.1]
  Sfum_2253 [ABK17935.1]
  Sfum_2261 [ABK17943.1]
  Sfum_2348 [ABK18029.1]
  Sfum_2903 [ABK18580.1]
  Sfum_3325 [ABK18998.1]
  Sfum_3328 [ABK19001.1]
  Sfum_3341 [ABK19014.1]
  Sfum_3906 [ABK19575.1]
  Sfum_3907 [ABK19576.1]
  Sfum_3337 [ABK19010.1]
  Sfum_3338 [ABK19011.1]
  Sfum_3344 [ABK19017.1]
  Sfum_0145 [ABK15847.1]
GT5
  Sfum_2113 [ABK17796.1]
GT9
  Sfum_0370 [ABK16070.1]
  Sfum_0371 [ABK16071.1]
  Sfum_0372 [ABK16072.1]
  Sfum_0375 [ABK16075.1]
  Sfum_0377 [ABK16077.1]
  Sfum_2239 [ABK17921.1]
GT19
  Sfum_3751 [ABK19421.1]
GT21
  Sfum_3123 [ABK18796.1]
  Sfum_2255 [ABK17937.1]
GT28
  Sfum_2756 [ABK18434.1]
GT30
  Sfum_2474 [ABK18154.1]
  Sfum_3752 [ABK19422.1]
GT35
  Sfum_1198 [ABK16891.1]
  Sfum_1470 [ABK17159.1]
  Sfum_2957 [ABK18631.1]
GT51
  Sfum_0290 [ABK15991.1]
  Sfum_2226 [ABK17908.1]
  Sfum_2676 [ABK18354.1]
  Sfum_3374 [ABK19047.1]
GT81
  Sfum_0186 [ABK15888.1]
GT83
  Sfum_2325 [ABK18006.1]
GT119
  Sfum_2588 [ABK18266.1]
  Sfum_3469 [ABK19140.1]
GTnc
  Sfum_3346 [ABK19019.1]
PL9
  Sfum_2876 [ABK18553.1]
PLnc
  Sfum_3329 [ABK19002.1]
CE11
  Sfum_1931 [ABK17616.1]
CBM48
  Sfum_3886 [ABK19555.1]
  Sfum_3888 [ABK19557.1]
CBM48+GH13
  Sfum_1471 [ABK17160.1]
  Sfum_2349 [ABK18030.1]
  Sfum_2956 [ABK18630.1]
  Sfum_3451 [ABK19122.1]
CBM50
  Sfum_2044 [ABK17727.1]